Riboflavin biosynthesis in Durio zibethinus

Class: Cofactor biosynthesis. Proteins placed by automatic annotation (unreviewed entries).

Sub-pathway: 5-amino-6-(D-ribitylamino)uracil from GTP
Step 1 of 4: GTP cyclohydrolase II (EC 3.5.4.25). Genes: LOC111282326 (A0A6P5XEK4), LOC111285528 (A0A6P5XS24), LOC111292475 (A0A6P5YKL5), LOC111300680 (A0A6P5ZHS8), LOC111309087 (A0A6P6AFM5)
  GTP + 4 H2O = 2,5-diamino-6-hydroxy-4-(5-phosphoribosylamino)-pyrimidine + formate + 2 phosphate + 3 H(+) [RHEA:23704]
Step 3 of 4: 5-amino-6-(5-phosphoribosylamino)uracil reductase (EC 1.1.1.193). Genes: LOC111296778 (A0A6P5Z2K7)
  5-amino-6-(5-phospho-D-ribitylamino)uracil + NADP(+) = 5-amino-6-(5-phospho-D-ribosylamino)uracil + NADPH + H(+) [RHEA:17845]
  5-amino-6-(5-phospho-D-ribosylamino)uracil + H2O = 5,6-diaminouracil + D-ribose 5-phosphate [RHEA:55020]
  2,5-diamino-6-hydroxy-4-(5-phosphoribosylamino)-pyrimidine + H2O = 2,5,6-triamino-4-hydroxypyrimidine + D-ribose 5-phosphate [RHEA:23436]

Sub-pathway: riboflavin from 2-hydroxy-3-oxobutyl phosphate and 5-amino-6-(D-ribitylamino)uracil
Step 1 of 2: 6,7-dimethyl-8-ribityllumazine synthase (EC 2.5.1.78). Genes: LOC111279979 (A0A6P5X342), LOC111310675 (A0A6P6AM16)
  (2S)-2-hydroxy-3-oxobutyl phosphate + 5-amino-6-(D-ribitylamino)uracil = 6,7-dimethyl-8-(1-D-ribityl)lumazine + phosphate + 2 H2O + H(+) [RHEA:26152]

Not placed at a step:
Other members. Genes: LOC111288626 (A0A6P5Y4I2), LOC111304720 (A0A6P5ZX55)
